GATA20 targets
Arabidopsis thaliana, PlantRegMap

Transcription factor gene: AT2G18380
Family: GATA
Product: GATA transcription factor 20
Method: promoter motif matches that lie in conserved elements or pass the FunTFBS conservation filter

Targets with a functional binding site (FunTFBS) (20):
AT3G23660, VPS11, AT3G06868, BSH, AT2G24290, SEU, AT3G15710, AT2G04360, AT1G16940, AT1G69510, AT4G00590, AT2G42750, ARF3, AT5G62330, AT2G27130, AT1G08360, ABA2, MNS2, AT1G78895, AT3G26730

Targets with a motif in a conserved element (174):
A/N-InvC, ACD32.1, ACP5, ARF10, ARFA1E, ARP7, AT1G05290, AT1G07470, AT1G09750, AT1G10580, AT1G10730, AT1G12015, AT1G12470, AT1G15885, AT1G18310, AT1G18320, AT1G21200, AT1G27530, AT1G28281, AT1G28530, AT1G29250, AT1G30925, AT1G31772, AT1G50510, AT1G54070,
AT1G55625, AT1G62590, AT1G63380, AT1G63660, AT1G64830, AT1G79030, AT1G79190, AT1G79640, AT1G79980, AT2G02410, AT2G07725, AT2G07746, AT2G07753, AT2G07754, AT2G15900, AT2G17140, AT2G19180, AT2G20080, AT2G20280, AT2G23360, AT2G36130, AT2G38600, AT2G38695, AT2G48090, AT3G02832,
AT3G03990, AT3G05250, AT3G05755, AT3G06320, AT3G07030, AT3G14075, AT3G14260, AT3G14860, AT3G18815, AT3G27180, AT3G49440, AT3G56470, AT3G57340, AT3G62280, AT3G62900, AT3G66652, AT4G01410, AT4G09649, AT4G12090, AT4G12240, AT4G15030, AT4G17420, AT4G28840, AT4G29870, AT4G30400,
AT4G31340, AT4G32620, AT5G06520, AT5G09443, AT5G12450, AT5G14560, AT5G15880, AT5G16300, AT5G18540, AT5G24040, AT5G28400, AT5G35740, AT5G39200, AT5G41850, AT5G48412, AT5G50970, AT5G52990, AT5G55640, AT5G57460, AT5G59240, AT5G59250, AT5G60280, AT5G64401, ATGRIP, ATMG00330,
ATMG00470, ATMG00730, ATMG00780, ATMG00790, ATMG00950, ATMG01130, ATP3, ATPI4K ALPHA, AtRZ-1b, ATSYTF, AVA-P2, BAP2, CASP, CCMH, CLC-F, CRK3, CW7, CYCD3;2, DMP1, DPD1, EBS5, ECT7, EMB2261, EMB2757, FUT6,
GNA1, GONST4, GOS11, HIT1, HSP18.2, KUP7, LBD14, LCB2, LETM1, LSM1B, LSM3A, MAN7, MEF19, MEF9, MOS1, NF-YB2, OTP85, PAA1, PDE149, PDH-E1 ALPHA, PEX7, PLDALPHA1, PP2-A13, PP2C74, QWRF9,
RBP47A, RGP2, RID3, ROPGEF4, rps18, RPS19, rps7, SAB, SARD1, SDH4, SLAH2, SPR1, SPX1, STR16, STV1, SUO, SUVH2, TGH, TMN1, TSPO, TUBG1, VHA-A1, XRCC3, ZFWD1
